# RNA processing > RNA homeostasis > Exosome complex > associated co-factor activities > RNA degradation surveillance factor (SOP1)

Organism: Solanum lycopersicum
Source: MapMan bin assignment (MapMan store resource 539)

Genes assigned to this bin (1):
- Solyc04g057990

Identifier: 16.4.2.2.4
Parent bin: RNA processing > RNA homeostasis > Exosome complex > associated co-factor activities
